Organism: Saccharomyces cerevisiae RM11-1a. Proteins placed by automatic annotation (unreviewed entries).

Other members. Genes: SCRG_00406 (B3LGG4), SCRG_05073 (B3LT57)

Pathway: L-alanine degradation via transaminase pathway (amino-acid degradation) in Saccharomyces cerevisiae RM11-1a.
